A KEGG organism pathway
Organism: Peromyscus leucopus (white-footed mouse) (Eukaryotes > Animals > Mammals > Rodents)
Genes are placed on KEGG's reference pathway by orthology. The organism may not use every step.

Interactions and regulation (reference wiring, genes placed by orthology):
Key: -> activation, -| inhibition, => induced expression, =| repressed expression, --- binding, -+- dissociation, ..> indirect effect, -/- lost interaction, ... state change.
Cholic acid/Chenodeoxycholate/Taurocholate --- Nr1h4
Nr1h4 --- Rxra
Nr1h4 => Nr0b2; Abcb11; Abcc2
Nr0b2 =| 114686695 [CYP7A1]/114699453 [CYP7A1]; Slco1a2/114700296 [SLCO1A]; Slc10a1
Nr1h4 => 114687570 [ABCB4]; the complex of Slc51a + Slc51b
Sct -> Sctr
Sctr -> 114682025 [GNAS]/114682029 [GNAS]
114682025 [GNAS]/114682029 [GNAS] -> Adcy1 group (Adcy1, Adcy2, Adcy3, Adcy4, Adcy5, Adcy6, Adcy7, Adcy8, Adcy9)
Adcy1 group -> 3',5'-Cyclic AMP
3',5'-Cyclic AMP -> Prkaca/Prkacb
Prkaca/Prkacb -> Cftr

Genes:
114687932: hydroxymethylglutaryl-CoA reductase (NADPH) [K00021; EC 1.1.1.34]
Hmgcr (114694656): hydroxymethylglutaryl-CoA reductase (NADPH) [K00021; EC 1.1.1.34]
114686695: cholesterol 7alpha-monooxygenase [K00489; EC 1.14.14.23]
114699453: cholesterol 7alpha-monooxygenase [K00489; EC 1.14.14.23]
Baat (114702315): bile acid-CoA:amino acid N-acyltransferase isoform X1 [K00659; EC 2.3.1.65, 3.1.2.27, 3.1.2.2]
114702326: bile acid-CoA:amino acid N-acyltransferase [K00659; EC 2.3.1.65, 3.1.2.27, 3.1.2.2]
114689652: glucuronosyltransferase [K00699; EC 2.4.1.17]
114689669: glucuronosyltransferase [K00699; EC 2.4.1.17]
114689681: glucuronosyltransferase [K00699; EC 2.4.1.17]
114697845: glucuronosyltransferase [K00699; EC 2.4.1.17]
114697846: glucuronosyltransferase [K00699; EC 2.4.1.17]
114697847: glucuronosyltransferase [K00699; EC 2.4.1.17]
114697897: glucuronosyltransferase [K00699; EC 2.4.1.17]
114707468: glucuronosyltransferase [K00699; EC 2.4.1.17]
114707555: glucuronosyltransferase [K00699; EC 2.4.1.17]
114707680: glucuronosyltransferase [K00699; EC 2.4.1.17]
114707815: glucuronosyltransferase [K00699; EC 2.4.1.17]
114707886: glucuronosyltransferase [K00699; EC 2.4.1.17]
114707957: glucuronosyltransferase [K00699; EC 2.4.1.17]
114708159: glucuronosyltransferase [K00699; EC 2.4.1.17]
114708219: glucuronosyltransferase [K00699; EC 2.4.1.17]
114708309: glucuronosyltransferase [K00699; EC 2.4.1.17]
114686406: microsomal epoxide hydrolase [K01253; EC 3.3.2.9]
114691201: sodium/potassium-transporting ATPase subunit gamma isoform X1 [K01538]
Atp1a3 (114685348): sodium/potassium-transporting ATPase subunit alpha-3 isoform X1 [K01539; EC 7.2.2.13]
Atp1a2 (114690690): sodium/potassium-transporting ATPase subunit alpha-2 [K01539; EC 7.2.2.13]
114690694: sodium/potassium-transporting ATPase subunit alpha-4 [K01539; EC 7.2.2.13]
Atp1a1 (114698572): sodium/potassium-transporting ATPase subunit alpha-1 [K01539; EC 7.2.2.13]
Atp1b1 (114689941): sodium/potassium-transporting ATPase subunit beta-1 [K01540]
Atp1b3 (114690974): sodium/potassium-transporting ATPase subunit beta-3 [K01540]
Atp1b2 (114693172): sodium/potassium-transporting ATPase subunit beta-2 [K01540]
Atp1b4 (114709764): protein ATP1B4 isoform X1 [K01540]
Slco1a2 (114700295): solute carrier organic anion transporter family member 1A2 [K03460]
114700296: solute carrier organic anion transporter family member 1A5-like [K03460]
Prkaca (114684152): cAMP-dependent protein kinase catalytic subunit alpha isoform X1 [K04345; EC 2.7.11.11]
Prkacb (114698264): cAMP-dependent protein kinase catalytic subunit beta isoform X1 [K04345; EC 2.7.11.11]
Sctr (114709940): secretin receptor [K04588]
114682025: neuroendocrine secretory protein 55-like [K04632]
114682029: guanine nucleotide-binding protein G(s) subunit alpha isoform X1 [K04632]
Kcnn2 (114710065): small conductance calcium-activated potassium channel protein 2 isoform X1 [K04943]
Cftr (114694716): LOW QUALITY PROTEIN: cystic fibrosis transmembrane conductance regulator [K05031; EC 5.6.1.6]
Sct (114695099): secretin [K05263]
Abcb1 (114687607): ATP-dependent translocase ABCB1 isoform X2 [K05658; EC 7.6.2.2]
114687570: phosphatidylcholine translocator ABCB4 isoform X1 [K05659; EC 7.6.2.2]
Abcb11 (114701810): bile salt export pump [K05664]
Abcc2 (114706437): canalicular multispecific organic anion transporter 1 [K05666]
Abcc3 (114692883): canalicular multispecific organic anion transporter 2 [K05667]
Abcc4 (114692471): multidrug resistance-associated protein 4 [K05673]
114710927: broad substrate specificity ATP-binding cassette transporter ABCG2 [K05681]
Abcg5 (114708991): ATP-binding cassette sub-family G member 5 [K05683]
Abcg8 (114709600): ATP-binding cassette sub-family G member 8 isoform X2 [K05684]
Slc9a1 (114705938): sodium/hydrogen exchanger 1 [K05742]
Slc2a1 (114704945): solute carrier family 2, facilitated glucose transporter member 1 isoform X1 [K07299]
Adcy1 (114693962): adenylate cyclase type 1 [K08041; EC 4.6.1.1]
Adcy2 (114696121): adenylate cyclase type 2 isoform X1 [K08042; EC 4.6.1.1]
Adcy3 (114697107): adenylate cyclase type 3 isoform X1 [K08043; EC 4.6.1.1]
Adcy4 (114708701): adenylate cyclase type 4 [K08044; EC 4.6.1.1]
Adcy5 (114704841): LOW QUALITY PROTEIN: adenylate cyclase type 5 [K08045; EC 4.6.1.1]
Adcy6 (114708522): adenylate cyclase type 6 isoform X1 [K08046; EC 4.6.1.1]
Adcy7 (114708501): LOW QUALITY PROTEIN: adenylate cyclase type 7 [K08047; EC 4.6.1.1]
Adcy8 (114697724): adenylate cyclase type 8 isoform X1 [K08048; EC 4.6.1.1]
Adcy9 (114710615): adenylate cyclase type 9 isoform X1 [K08049; EC 4.6.1.1]
Slc22a1 (114691368): solute carrier family 22 member 1 [K08198]
Slc22a7 (114705370): solute carrier family 22 member 7 isoform X1 [K08204]
Slc22a8 (114683637): LOW QUALITY PROTEIN: solute carrier family 22 member 8 [K08205]
Rxra (114702794): retinoic acid receptor RXR-alpha [K08524]
Nr1h4 (114700633): farnesoid X receptor [K08537]
Nr0b2 (114705998): nuclear receptor subfamily 0 group B member 2 [K08563]
Slc27a5 (114703883): bile acyl-CoA synthetase [K08748; EC 6.2.1.7]
Aqp1 (114689703): aquaporin-1 [K09864]
Aqp4 (114708621): aquaporin-4 isoform X1 [K09866]
Aqp8 (114692215): aquaporin-8 [K09869]
Aqp9 (114690738): aquaporin-9 isoform X1 [K09877]
114685237: bile-salt sulfotransferase [K11822; EC 2.8.2.14]
114685239: bile-salt sulfotransferase [K11822; EC 2.8.2.14]
114685241: bile-salt sulfotransferase [K11822; EC 2.8.2.14]
114685242: bile-salt sulfotransferase [K11822; EC 2.8.2.14]
114685243: bile-salt sulfotransferase [K11822; EC 2.8.2.14]
114685244: bile-salt sulfotransferase [K11822; EC 2.8.2.14]
114685245: bile-salt sulfotransferase [K11822; EC 2.8.2.14]
114687068: bile-salt sulfotransferase [K11822; EC 2.8.2.14]
114687069: bile-salt sulfotransferase [K11822; EC 2.8.2.14]
114687072: bile-salt sulfotransferase [K11822; EC 2.8.2.14]
114687323: bile-salt sulfotransferase [K11822; EC 2.8.2.14]
114687325: bile-salt sulfotransferase [K11822; EC 2.8.2.14]
114687331: bile-salt sulfotransferase [K11822; EC 2.8.2.14]
114687332: bile-salt sulfotransferase [K11822; EC 2.8.2.14]
114687333: bile-salt sulfotransferase [K11822; EC 2.8.2.14]
114688384: bile-salt sulfotransferase [K11822; EC 2.8.2.14]
114688385: bile-salt sulfotransferase [K11822; EC 2.8.2.14]
114703904: bile-salt sulfotransferase [K11822; EC 2.8.2.14]
114703946: bile-salt sulfotransferase [K11822; EC 2.8.2.14]
114703954: bile-salt sulfotransferase [K11822; EC 2.8.2.14]
114703956: bile-salt sulfotransferase [K11822; EC 2.8.2.14]
114703959: bile-salt sulfotransferase [K11822; EC 2.8.2.14]
Slc9a3 (114696090): sodium/hydrogen exchanger 3 isoform X1 [K12040]
Ldlr (114695236): low-density lipoprotein receptor [K12473]
Slc4a4 (114706113): electrogenic sodium bicarbonate cotransporter 1 isoform X1 [K13575]
Slc4a2 (114700080): anion exchange protein 2 isoform X1 [K13855]
Slc4a5 (114694413): electrogenic sodium bicarbonate cotransporter 4 [K13857]
Scarb1 (114710198): scavenger receptor class B member 1 isoform X1 [K13885]
Slc5a1 (114694047): sodium/glucose cotransporter 1 [K14158]
114696455: sodium/glucose cotransporter 1-like [K14158]
Slc10a1 (114697794): sodium/bile acid cotransporter [K14341]
Slc10a2 (114695128): ileal sodium/bile acid cotransporter [K14342]
Nceh1 (114697550): neutral cholesterol ester hydrolase 1 [K14349; EC 3.1.1.-]
Slc51a (114685391): organic solute transporter subunit alpha [K14360]
Slc51b (114691979): LOW QUALITY PROTEIN: organic solute transporter subunit beta [K14361]
114704100: carbonic anhydrase 2 [K18245; EC 4.2.1.1]

This pathway is Bile secretion - Peromyscus leucopus (white-footed mouse).
KEGG pathway pleu04976
Class: Organismal Systems > Digestive system
